EMBL GEMs Nitrosomonas mobilis: Citric Acid Cycle
Organism: Nitrosomonas mobilis
11 reactions and 18 genes.
The model file names no subsystems; reactions are grouped by the subsystem or pathway that their identifiers have in BiGG, VMH, KEGG or MetaCyc, so a group may be only a fragment of its pathway.

1. Oxoglutarate dehydrogenase (dihydrolipoamide S-succinyltransferase), EC 2.3.1.61
   Coenzyme A + S Succinyldihydrolipoamide => Succinyl-CoA + Dihydrolipoamide  (cytosol)
   Genes: WP_090287732.1

2. Succinyl-CoA synthetase (ADP-forming), EC 6.2.1.5
   ATP + Coenzyme A + Succinate <=> ADP + Phosphate + Succinyl-CoA  (cytosol)
   Genes: (WP_090284659.1 and WP_090284662.1) or (WP_090284659.1 and WP_090284718.1) or (WP_090284716.1 and WP_090284718.1)

3. Fumarase, EC 4.2.1.2
   Fumarate + H2O <=> L-Malate  (cytosol)
   Genes: WP_090286932.1

4. Malate dehydrogenase, EC 1.1.1.37
   L-Malate + Nicotinamide adenine dinucleotide <=> H+ + Nicotinamide adenine dinucleotide - reduced + Oxaloacetate  (cytosol)
   Genes: WP_090284120.1

5. Citrate synthase, EC 2.3.3.3
   Acetyl-CoA + H2O + Oxaloacetate => Citrate + Coenzyme A + H+  (cytosol)
   Genes: WP_090287728.1

6. Aconitase, EC 4.2.1.3
   Citrate <=> Isocitrate  (cytosol)
   Genes: WP_090286983.1 or WP_090287257.1

7. Aconitase (half-reaction B, Isocitrate hydro-lyase), EC 4.2.1.3
   Cis-Aconitate + H2O <=> Isocitrate  (cytosol)
   Genes: WP_090286983.1 or WP_090287257.1

8. Isocitrate dehydrogenase (NADP), EC 1.1.1.42
   Isocitrate + Nicotinamide adenine dinucleotide phosphate <=> 2-Oxoglutarate + CO2 + Nicotinamide adenine dinucleotide phosphate - reduced  (cytosol)
   Genes: WP_090285809.1

9. 2-Oxogluterate dehydrogenase, EC 2.3.1.61
   2-Oxoglutarate + Coenzyme A + Nicotinamide adenine dinucleotide => CO2 + Nicotinamide adenine dinucleotide - reduced + Succinyl-CoA  (cytosol)
   Genes: (WP_090286684.1 and WP_090287730.1 and WP_090287732.1) or (WP_090287730.1 and WP_090287732.1 and WP_090288521.1)

10. Aconitase (half-reaction A, Citrate hydro-lyase), EC 4.2.1.3
   Citrate <=> Cis-Aconitate + H2O  (cytosol)
   Genes: WP_090286983.1 or WP_090287257.1

11. Succinate dehydrogenase, EC 1.3.5.1
   Flavin adenine dinucleotide reduced + Fumarate => Flavin adenine dinucleotide oxidized + Succinate  (cytosol)
   Genes: WP_090286716.1 and WP_090286718.1 and WP_090286748.1 and WP_090287724.1